N(7)-methylguanine-tRNA biosynthesis in Staphylococcus saccharolyticus

Class: tRNA modification. Proteins placed by automatic annotation (unreviewed entries).

Member: tRNA (guanine(46)-N(7))-methyltransferase (EC 2.1.1.33). Genes: trmB (NCTC11807_01275, A0A380H461)
  guanosine(46) in tRNA + S-adenosyl-L-methionine = N(7)-methylguanosine(46) in tRNA + S-adenosyl-L-homocysteine [RHEA:42708]
